Organism: Candidatus Viridilinea mediisalina. Proteins placed by automatic annotation (unreviewed entries).

Member: galactokinase (EC 2.7.1.6). Genes: galK (CJ255_02740, A0A2A6RNG7)
  alpha-D-galactose + ATP = alpha-D-galactose 1-phosphate + ADP + H(+) [RHEA:13553]
Member: UDP-glucose--hexose-1-phosphate uridylyltransferase (EC 2.7.7.12). Genes: CJ255_20470 (A0A2A6RE84)
  alpha-D-galactose 1-phosphate + UDP-alpha-D-glucose = alpha-D-glucose 1-phosphate + UDP-alpha-D-galactose [RHEA:13989]
Member: UDP-glucose 4-epimerase (EC 5.1.3.2). Genes: galE (CJ255_17575, A0A2A6RFT3)
  UDP-alpha-D-glucose = UDP-alpha-D-galactose [RHEA:22168]

Pathway: galactose metabolism (carbohydrate metabolism) in Candidatus Viridilinea mediisalina.
